Pathway: Tyrosine metabolism - Marinithermus hydrothermalis
KEGG pathway mhd00350
Organism: Marinithermus hydrothermalis (Prokaryotes > Bacteria > Deinococcota > Marinithermus)
Derived from the reference map by orthology, which does not show that the pathway is active here.
Class: Metabolism > Amino acid metabolism

## Homoprotocatechuate degradation, homoprotocatechuate => 2-oxohept-3-enedioate (module M00533, partly present)
Step 1: 3,4-Dihydroxyphenylacetate <=> 2-Hydroxy-5-carboxymethylmuconate semialdehyde. Reaction R03303. No gene is listed for this step.
Step 2: 2-Hydroxy-5-carboxymethylmuconate semialdehyde <=> 5-Carboxymethyl-2-hydroxymuconate. 2-Hydroxy-5-carboxymethylmuconate semialdehyde + NAD+ + H2O <=> 5-Carboxymethyl-2-hydroxymuconate + NADH + H+ (R04418, EC 1.2.1.60). Catalysed by 5-carboxymethyl-2-hydroxymuconic-semialdehyde dehydrogenase: Marky_1263.
Step 3: 5-Carboxymethyl-2-hydroxymuconate => 5-Carboxy-2-oxohept-3-enedioate. Reaction R04379. No gene is listed for this step.
Step 4: 5-Carboxy-2-oxohept-3-enedioate => 2-Hydroxyhepta-2,4-dienedioate. 5-Carboxy-2-oxohept-3-enedioate <=> 2-Hydroxyhepta-2,4-dienedioate + CO2 (R04380, EC 4.1.1.68). Catalysed by 5-oxopent-3-ene-1,2,5-tricarboxylate decarboxylase / 2-hydroxyhepta-2,4-diene-1,7-dioate isomerase: Marky_1262.
Step 5: 2-Hydroxyhepta-2,4-dienedioate <=> 2-Oxohept-3-enedioate. 2-Oxohept-3-enedioate <=> 2-Hydroxyhepta-2,4-dienedioate (R04134, EC 5.3.3.-). Catalysed by 5-oxopent-3-ene-1,2,5-tricarboxylate decarboxylase / 2-hydroxyhepta-2,4-diene-1,7-dioate isomerase: Marky_1262.

## Further reactions
  L-Tyrosine <=> 3-(4-Hydroxyphenyl)pyruvate. L-Tyrosine + 2-Oxoglutarate <=> 3-(4-Hydroxyphenyl)pyruvate + L-Glutamate (R00734, EC 2.6.1.1, 2.6.1.9). Catalysed by aspartate aminotransferase: Marky_0033; histidinol-phosphate aminotransferase: Marky_0647.
  3,4-Dihydroxy-L-phenylalanine => Dopamine. 3,4-Dihydroxy-L-phenylalanine <=> Dopamine + CO2 (R02080, EC 4.1.1.28). Catalysed by aromatic-L-amino-acid/L-tryptophan decarboxylase: Marky_1927.
  L-Tyrosine <=> Phenol. L-Tyrosine + H2O <=> Phenol + Pyruvate + Ammonia (R00728, EC 4.1.99.2). Catalysed by tyrosine phenol-lyase: Marky_1642.
  L-Tyrosine => Tyramine. L-Tyrosine <=> Tyramine + CO2 (R00736, EC 4.1.1.28). Catalysed by aromatic-L-amino-acid/L-tryptophan decarboxylase: Marky_1927.
  4-Hydroxyphenylacetate => 3,4-Dihydroxyphenylacetate. 4-Hydroxyphenylacetate + Oxygen + NADH + H+ <=> 3,4-Dihydroxyphenylacetate + NAD+ + H2O (R02698, EC 1.14.14.9). Catalysed by 4-hydroxyphenylacetate 3-monooxygenase: Marky_1264; flavin reductase (NADH): Marky_1265.
  Succinate semialdehyde => Succinate. Succinate semialdehyde + NAD+ + H2O <=> Succinate + NADH + H+ (R00713, EC 1.2.1.16). Catalysed by succinate-semialdehyde dehydrogenase / glutarate-semialdehyde dehydrogenase: Marky_0935.
  Succinate semialdehyde => Succinate. Succinate semialdehyde + NADP+ + H2O <=> Succinate + NADPH + H+ (R00714, EC 1.2.1.16, 1.2.1.79). Catalysed by succinate-semialdehyde dehydrogenase / glutarate-semialdehyde dehydrogenase: Marky_0935.
  3-Hydroxyphenylacetate => 3,4-Dihydroxyphenylacetate. 3-Hydroxyphenylacetate + Oxygen + NADH + H+ <=> 3,4-Dihydroxyphenylacetate + NAD+ + H2O (R03299, EC 1.14.14.9). Catalysed by 4-hydroxyphenylacetate 3-monooxygenase: Marky_1264; flavin reductase (NADH): Marky_1265.
